Pathway: Lysine degradation - Rathayibacter tritici
KEGG pathway rtn00310
Organism: Rathayibacter tritici (Prokaryotes > Bacteria > Actinomycetota > Rathayibacter)
Genes are placed on KEGG's reference pathway by orthology. The organism may not use every step.
Only part of this genome's gene assignments is listed here.
Class: Metabolism > Amino acid metabolism

## Reactions
* 5-Aminopentanoate <=> 5-Oxopentanoate. 5-Aminopentanoate + 2-Oxoglutarate <=> 5-Oxopentanoate + L-Glutamate (R02274, EC 2.6.1.48). Catalysed by 4-aminobutyrate aminotransferase / (S)-3-amino-2-methylpropionate transaminase / 5-aminovalerate transaminase: A6122_1702, A6122_1705.
* 5-Oxopentanoate <=> Glutarate. 5-Oxopentanoate + NAD+ + H2O <=> Glutarate + NADH + H+ (R02401, EC 1.2.1.20). Catalysed by succinate-semialdehyde dehydrogenase / glutarate-semialdehyde dehydrogenase: A6122_2133.
* Glutaryl-CoA => Crotonoyl-CoA. Glutaryl-CoA + Electron-transferring flavoprotein <=> Crotonoyl-CoA + Reduced electron-transferring flavoprotein + CO2 (R02488, EC 1.3.8.6). Catalysed by glutaryl-CoA dehydrogenase: A6122_1916.
* Acetoacetyl-CoA => Acetyl-CoA. 2 Acetyl-CoA <=> CoA + Acetoacetyl-CoA (R00238, EC 2.3.1.9). Catalysed by acetyl-CoA C-acetyltransferase: A6122_2000.
* Enzyme N6-(dihydrolipoyl)lysine => Enzyme N6-(lipoyl)lysine. Enzyme N6-(dihydrolipoyl)lysine + NAD+ <=> Enzyme N6-(lipoyl)lysine + NADH + H+ (R07618, EC 1.8.1.4). Catalysed by dihydrolipoyl dehydrogenase: A6122_0163, A6122_1376.
